# Photosynthesis > photophosphorylation > photosystem II > assembly > assembly factor (LPA1)

Organism: Glycine max
Source: MapMan bin assignment (MapMan store resource 533)

Genes assigned to this bin (2):
- LOC100793204 (protein LOW PSII ACCUMULATION 1, chloroplastic)
- LOC100784188 (protein LOW PSII ACCUMULATION 1, chloroplastic)

Identifier: 1.1.1.3.1
Parent bin: Photosynthesis > photophosphorylation > photosystem II > assembly
